Protoheme biosynthesis in Pseudomonas abietaniphila

Class: Porphyrin-containing compound metabolism. Proteins placed by automatic annotation (unreviewed entries).

Sub-pathway: protoheme from protoporphyrin-IX
Step 1 of 1: protoporphyrin ferrochelatase (EC 4.98.1.1); coproporphyrin ferrochelatase (EC 4.99.1.9). Genes: hemH (SAMN05216605_10850, A0A1G8F0H6)
  heme b + 2 H(+) = protoporphyrin IX + Fe(2+) [RHEA:22584]
  Fe-coproporphyrin III + 2 H(+) = coproporphyrin III + Fe(2+) [RHEA:49572]

Not placed at a step:
Other members. Genes: SAMN05216605_11057 (A0A1G8HDQ9)
